Glycolysis in Pontibrevibacter nitratireducens ALG8

Genome GCF_011290545.1 (Alphaproteobacteria); 9 of 18 orthologous groups present.

- Pgi, Glucose-6-phosphate isomerase (COG0166; EC 5.3.1.9): G8E03_RS03850 (WP_166188860.1, 529 aa)
  alpha-D-glucose 6-phosphate = beta-D-fructose 6-phosphate
- RbsK, 6-phosphofructokinase, ribokinase family (COG0524; EC 2.7.1.11): G8E03_RS00035 (WP_166187211.1, 307 aa), G8E03_RS03080 (WP_166188562.1, 329 aa), G8E03_RS10935 (WP_166191639.1, 274 aa)
  beta-D-fructose 6-phosphate + ATP = beta-D-fructose 1,6-bisphosphate + ADP + H(+)
- FbaB, Fructose bisphosphate aldolase, class IA (COG1830; EC 4.1.2.13): G8E03_RS11420 (WP_166191896.1, 309 aa)
  beta-D-fructose 1,6-bisphosphate = D-glyceraldehyde 3-phosphate + dihydroxyacetone phosphate
- TpiA, Triosephosphate isomerase (COG0149; EC 5.3.1.1): G8E03_RS08175 (WP_205793371.1, 244 aa)
  D-glyceraldehyde 3-phosphate = dihydroxyacetone phosphate
- GapA, Glyceraldehyde-3-phosphate dehydrogenase (COG0057; EC 1.2.1.12): G8E03_RS11125 (WP_166191738.1, 331 aa)
  D-glyceraldehyde 3-phosphate + phosphate + NAD(+) = (2R)-3-phospho-glyceroyl phosphate + NADH + H(+)
- Pgk, 3-phosphoglycerate kinase (COG0126; EC 2.7.2.3): G8E03_RS11415 (WP_166194157.1, 395 aa)
  (2R)-3-phosphoglycerate + ATP = (2R)-3-phospho-glyceroyl phosphate + ADP
- GpmI, Phosphoglycerate mutase, BPG-independent (COG0696; EC 5.4.2.12): G8E03_RS13070 (WP_166192707.1, 505 aa)
  (2R)-2-phosphoglycerate = (2R)-3-phosphoglycerate
- Eno, Enolase (COG0148; EC 4.2.1.11): G8E03_RS10325 (WP_166191326.1, 425 aa)
  (2R)-2-phosphoglycerate = phosphoenolpyruvate + H2O
- PykF, Pyruvate kinase (COG0469; EC 2.7.1.40): G8E03_RS13970 (WP_166193179.1, 481 aa)
  pyruvate + ATP = phosphoenolpyruvate + ADP + H(+)
Not found in this genome: Glk (COG0837), Hxk (COG5026), OxdD (COG2140), PfkA (COG0205), Pfk2 (COG4809), Fba (COG0191), Fba1 (COG3588), GpmA (COG0588), ApgM (COG3635)
